One subsystem of AGORA2 Vibrio harveyi 1DA3, a genome-scale metabolic model of Vibrio harveyi 1DA3, version 2.01: 8 reactions and 9 genes.

- (S)-3-hydroxybutanoyl-CoA(4-) <=> (R)-3-hydroxybutanoyl-CoA(4-) in the cytosol. (S)-3-Hydroxybutanoyl-coa[c] 3-epimerase (EC 5.1.2.3), encoded by Vibrio_harveyi_1DA3__.RAST.CDS.3058 or Vibrio_harveyi_1DA3__.RAST.CDS.1890. MetaNetX MNXR6494.
- H+ + trans-Hex-2-enoyl-CoA + NADH <=> Hexanoyl-CoA (n-C6:0CoA) + NAD+ in the cytosol. acyl-CoA dehydrogenase (hexanoyl-CoA) (EC 1.3.8.1), encoded by Vibrio_harveyi_1DA3__.RAST.CDS.982. MetaNetX MNXR413.
- R R 2 3 Butanediol + NAD+ <=> (R)-Acetoin + H+ + NADH in the cytosol. R R butanediol dehydrogenase (EC 1.1.1.4), encoded by Vibrio_harveyi_1DA3__.RAST.CDS.4336. MetaNetX MNXR79587.
- Hydroxymethylglutaryl-CoA => Acetoacetate + Acetyl-CoA in the cytosol. Hydroxymethylglutaryl-CoA lyase (EC 4.1.3.4), encoded by Vibrio_harveyi_1DA3__.RAST.CDS.1976. MetaNetX MNXR2984.
- Acetoacetate + Butanoyl-CoA <=> Acetoacetyl-CoA + Butyrate in the cytosol. butyrate---acetoacetate CoA-transferase (EC 2.8.3.9), encoded by Vibrio_harveyi_1DA3__.RAST.CDS.3503 or Vibrio_harveyi_1DA3__.RAST.CDS.3502. MetaNetX MNXR8348.
- (S,S)-2,3-Butanediol + NAD+ <=> (S)-Acetoin + H+ + NADH in the cytosol. (S,S)-Butane-2,3-diol:NAD+ oxidoreductase (EC 1.1.1.76), encoded by Vibrio_harveyi_1DA3__.RAST.CDS.4336. MetaNetX MNXR7182.
- crotonoyl-CoA(4-) + H+ + NADH <=> Butanoyl-CoA + NAD+ in the cytosol. acyl-CoA dehydrogenase (butanoyl-CoA) (EC 1.3.8.1), encoded by Vibrio_harveyi_1DA3__.RAST.CDS.982 or Vibrio_harveyi_1DA3__.RAST.CDS.4133. MetaNetX MNXR410.
- Butanoyl-CoA + FAD => crotonoyl-CoA(4-) + FADH2 in the cytosol. acyl-CoA dehydrogenase (butanoyl-CoA), encoded by Vibrio_harveyi_1DA3__.RAST.CDS.1979.

Subsystem: Butanoate metabolism